Protoheme biosynthesis in Chloropicon primus

Class: Porphyrin-containing compound metabolism. Proteins placed by automatic annotation (unreviewed entries).

Sub-pathway: protoheme from protoporphyrin-IX
Step 1 of 1: protoporphyrin ferrochelatase (EC 4.98.1.1). Genes: A3770_04p31500 (A0A5B8MMP5)
  heme b + 2 H(+) = protoporphyrin IX + Fe(2+) [RHEA:22584]
